One subsystem of 28087.13 (emmamglass/ProbioticsAndWomensHealth), a genome-scale metabolic model of Legionella sainthelensi: 3 reactions and 8 genes.
The model file names no subsystems; reactions are grouped by the subsystem or pathway that their identifiers have in BiGG, VMH, KEGG or MetaCyc, so a group may be only a fragment of its pathway.
The model names genes by KEGG entries, such as mtho:MOTHE_c06240. These are probably homologs, not this organism's own genes.

1. 4-epimerase, EC 5.1.3.2
   UDP-glucose <-> UDP-galactose  (cytosol)
   Genes: mtho:MOTHE_c06240 or dov:DSCO28_03220 or barc:AOA65_2040 or lsh:CAB17_06025 or lsh:CAB17_02330 or raq:Rahaq2_0606

2. UDP-D-galactopyranose furanomutase, EC 5.4.99.9
   UDP-galactose <-> UDP-D-galacto-1,4-furanose  (cytosol)
   Genes: mpb:C985_0277

3. ATP:D-tagatose-6-phosphate 1-phosphotransferase, EC 2.7.1.11, 2.7.1.144, 2.7.1.56
   D-Tagatose 6-phosphate + ATP <-> D-Tagatose 1,6-biphosphate + ADP + H+  (cytosol)
   Genes: lsh:CAB17_10335

Subsystem: Galactose metabolism